CTP biosynthesis via salvage pathway in Oceanobacillus profundus

Class: Pyrimidine metabolism. Proteins placed by automatic annotation (unreviewed entries).

Sub-pathway: CTP from cytidine
Step 1 of 3: uridine/cytidine kinase (EC 2.7.1.48). Genes: udk (D1B32_08545, A0A417YJH1)
  uridine + ATP = UMP + ADP + H(+) [RHEA:16825]
  cytidine + ATP = CMP + ADP + H(+) [RHEA:24674]
